Glucan Metabolism in Streptomyces nodosus ATCC 14899
Subsystem of EMBL GEMs Streptomyces nodosus ATCC 14899, a genome-scale metabolic model of Streptomyces nodosus ATCC 14899. It holds 5 reactions and 4 genes.
The model file names no subsystems; reactions are grouped by the subsystem or pathway that their identifiers have in BiGG, VMH, KEGG or MetaCyc, so a group may be only a fragment of its pathway.

reaction | equation | compartment | EC | gene rule | PMID
GLS: Glucan hydrolysis by beta-1,4- and beta-1,3 glucosidase | 3 H2O + Beta-1,3/1,4-glucan (Barley, n=4, Glc beta1->3,4 Glc) → 4 D-Glucose | cytosol | - | CP978_RS04380 or CP978_RS11540 or WP_043448131.1 | -
GLS2: Glucan hydrolysis by beta-1,4- and beta-1,3 glucosidase | 5 H2O + Beta-1,3/1,4-glucan (Barley, n=6, Glc beta1->3,4 Glc) → 6 D-Glucose | cytosol | - | CP978_RS04380 or CP978_RS11540 or WP_043448131.1 | -
GLS2e: Glucan hydrolysis by beta-1,4- and beta-1,3 glucosidase | 249 H2O + Beta-1,3/1,4-glucan (Barley, n=1500, Glc beta1->3,4 Glc) → 250 Beta-1,3/1,4-glucan (Barley, n=6, Glc beta1->3,4 Glc) | extracellular space | - | CP978_RS27430 | -
GLS3e: Glucan hydrolysis by beta-1,4- and beta-1,3 glucosidase | 309 H2O + Beta-1,3/1,4-glucan (Barley, n=1500, Glc beta1->3,4 Glc) → 180 Beta-1,3/1,4-glucan (Barley, n=4, Glc beta1->3,4 Glc) + 130 Beta-1,3/1,4-glucan (Barley, n=6, Glc beta1->3,4 Glc) | extracellular space | - | CP978_RS27430 | -
GLSe: Glucan hydrolysis by beta-1,4- and beta-1,3 glucosidase | 374 H2O + Beta-1,3/1,4-glucan (Barley, n=1500, Glc beta1->3,4 Glc) → 375 Beta-1,3/1,4-glucan (Barley, n=4, Glc beta1->3,4 Glc) | extracellular space | - | CP978_RS27430 | -

Genes: CP978_RS04380, CP978_RS11540, WP_043448131.1, CP978_RS27430